MapMan bin: Protein biosynthesis > ribosome biogenesis > large ribosomal subunit (LSU) > LSU processome > pre-60S ribosomal subunit nuclear assembly > assembly factor (RPF1)
Species: Secale cereale
Database: MapMan bin assignment (PLAZA 5.0)
Identifier: 17.1.2.2.1.4
Parent bin: Protein biosynthesis > ribosome biogenesis > large ribosomal subunit (LSU) > LSU processome > pre-60S ribosomal subunit nuclear assembly

Genes assigned to this bin (1):
- GWHGASIY022069
